A KEGG organism pathway
Organism: Anolis carolinensis (green anole) (Eukaryotes > Animals > Reptiles > Squamata)
Genes are placed on KEGG's reference pathway by orthology. The organism may not use every step.

Interactions and regulation (reference wiring, genes placed by orthology):
- Key: -> activation, -| inhibition, => induced expression, =| repressed expression, --- binding, -+- dissociation, ..> indirect effect, -/- lost interaction, ... state change.
- gsk3b -| ccnd1/ccnd3 (phosphorylation)
- the complex of rbl1 + e2f4/e2f5 + tfdp1/tfdp2 =| myc
- myc -| zbtb17
- zbtb17 => cdkn2b
- cdkn2b -| the complex of cdk4/cdk6 + ccnd1/ccnd3
- the complex of cdk4/cdk6 + ccnd1/ccnd3 -| rbl1/rbl2; rb1 (phosphorylation)
- rbl1/rbl2 -+- the complex of tfdp1/tfdp2 + e2f4/e2f5
- rb1 -+- the complex of tfdp1/tfdp2 + e2f1/e2f2/e2f3
- the complex of tfdp1/tfdp2 + e2f1/e2f2/e2f3 => ccne1/ccne2
- the complex of smad4 + smad2 => cdkn2b; cdkn1a/103281026 [CDKN1A]
- the complex of smad4 + smad2 =| myc
- cdkn1a/103281026 [CDKN1A] -| the complex of cdk4/cdk6 + ccnd1/ccnd3; the complex of cdk2 + ccne1/ccne2; the complex of cdk2 + ccna1/ccna2
- the complex of cdk2 + ccne1/ccne2 -| cdkn1c/cdkn1b; rb1 (phosphorylation)
- cdkn1c/cdkn1b --- the complex of cdk4/cdk6 + ccnd1/ccnd3
- cdkn1c/cdkn1b -| the complex of cdk2 + ccna1/ccna2
- the complex of cdk2 + ccna1/ccna2 -| cdc6; rb1; e2f1/e2f2/e2f3 (phosphorylation)
- tgfb1/tgfb2/tgfb3 -> smad2 (indirect effect)
- the complex of skp1/cul1/rbx1 + skp2 -| cdkn1c/cdkn1b; cdkn1a/103281026 [CDKN1A] (ubiquitination)
- mdm2 -| rb1; tp53
- tp53 => cdkn1a/103281026 [CDKN1A]; gadd45a/gadd45g; sfn
- gadd45a/gadd45g -> pcna
- gadd45a/gadd45g -| ccnb1/ccnb3
- pcna -| the complex of cdk4/cdk6 + ccnd1/ccnd3
- sfn -| ccnb1/ccnb3
- crebbp/ep300 -> tp53
- prkdc -> tp53 (phosphorylation)
- atm/atr -> tp53; chek1 (phosphorylation)
- chek1 -> tp53 (phosphorylation)
- chek1 -| cdc25a; cdc25b/cdc25c (phosphorylation)
- cdc25a -> cdk4/cdk6; cdk2; cdk1 (dephosphorylation)
- cdc25b/cdc25c -> cdk1 (dephosphorylation)
- ttk -> mad1l1 (phosphorylation)
- mad1l1 -> mad2l1
- cdkn2c -| the complex of cdk4/cdk6 + ccnd1/ccnd3
- cdkn2d -| the complex of cdk4/cdk6 + ccnd1/ccnd3
- bub1 --- bub3
- ywhaz group (ywhaz, ywhab, ywhaq, ywhag, 100563850 [YWHAG_H]) --- cdc25b/cdc25c
- the complex of bub1b + mad2l1 + bub3 -| anapc1 group (anapc1, anapc2, cdc27, anapc4, anapc5, cdc16, anapc7, cdc23, anapc10, anapc11, cdc26, anapc13, anapc15, anapc16)
- the complex of cdc20 + anapc1 group -| pttg1 (ubiquitination)
- the complex of cdc20 + anapc1 group -> anapc1 group (indirect effect)
- pttg1 -| espl1
- espl1 -| the complex of smc3 + stag2/stag1/100565959 [STAG1_2] + rad21/rad21l1 + smc1a/smc1b
- anapc1 group -| plk1 (ubiquitination)
- plk1 -> cdc25b/cdc25c (phosphorylation)
- plk1 -| pkmyt1 (phosphorylation)
- pkmyt1 -| cdk1 (phosphorylation)
- the complex of cdk7 + ccnh -> cdk1; cdk2 (phosphorylation)
- the complex of cdk1 + ccna1/ccna2 phosphorylates rb1
- the complex of cdk1 + ccnb1/ccnb3 -> plk1 (phosphorylation)
- the complex of skp1/cul1/rbx1 + skp2 -| the complex of cdk2 + ccne1/ccne2 (ubiquitination)
- abl1 --- rb1
- hdac1/hdac2 --- rb1
- wee1/wee2 -| cdk1 (phosphorylation)
- cdc14b/cdc14a -> anapc1 group (dephosphorylation)
- tp53 =| cdkn1a/103281026 [CDKN1A]
- cdkn1a/103281026 [CDKN1A] -| mtrf1l (indirect effect)

Genes:
- rad21 (100551534): RAD21 cohesin complex component [K06670]
- tgfb3 (100551709): transforming growth factor beta 3 [K13377]
- e2f3 (100551868): E2F transcription factor 3 [K06620]
- bub1b (100551949): BUB1 mitotic checkpoint serine/threonine kinase B [K06637; EC 2.7.11.1]
- smad4 (100552093): SMAD family member 4 [K04501]
- mad1l1 (100552348): MAD1 mitotic arrest deficient like 1 [K06679]
- ppp2r5e (100552371): protein phosphatase 2 regulatory subunit B'epsilon [K11584]
- trip13 (100552663): thyroid hormone receptor interactor 13 [K22399]
- anapc10 (100552925): anaphase promoting complex subunit 10 [K03357]
- cdc7 (100553179): cell division cycle 7 [K02214; EC 2.7.11.1]
- wapl (100553268): WAPL cohesin release factor [K25163]
- ywhaz (100553372): tyrosine 3-monooxygenase/tryptophan 5-monooxygenase activation protein zeta [K16197]
- e2f2 (100553413): transcription factor E2F2 [K09389]
- ccne1 (100553527): cyclin E1 [K06626]
- knl1 (100553859): kinetochore scaffold 1 [K11542]
- tgfb1 (100553920): transforming growth factor beta 1 [K13375]
- gadd45a (100554443): growth arrest and DNA damage inducible alpha [K04402]
- hdac1 (100554517): histone deacetylase 1 [K06067; EC 3.5.1.98]
- smad2 (100554929): SMAD family member 2 [K04500]
- smc1a (100554998): structural maintenance of chromosomes 1A [K06636]
- cdc14b (100555123): cell division cycle 14B [K06639; EC 3.1.3.16, 3.1.3.48]
- cdkn1a (100555337): cyclin dependent kinase inhibitor 1A [K06625]
- mcm5 (100555411): minichromosome maintenance complex component 5 [K02209; EC 5.6.2.3]
- mcm3 (100555447): minichromosome maintenance complex component 3 [K02541; EC 5.6.2.3]
- mau2 (100555510): MAU2 sister chromatid cohesion factor [K11266]
- cdk2 (100555545): cyclin dependent kinase 2 [K02206; EC 2.7.11.22]
- sgo1 (100555610): shugoshin 1 [K11580]
- sfn (100555819): stratifin [K06644]
- smc1b (100556052): structural maintenance of chromosomes 1B [K06636]
- dbf4 (100556057): DBF4 zinc finger [K06629]
- ppp2r5a (100556099): protein phosphatase 2 regulatory subunit B'alpha [K11584]
- cdkn2d (100556102): cyclin dependent kinase inhibitor 2D [K06623]
- ywhab (100556120): tyrosine 3-monooxygenase/tryptophan 5-monooxygenase activation protein beta [K16197]
- tfdp1 (100556309): transcription factor Dp-1 [K04683]
- cdc20 (100556314): cell division cycle 20 [K03363]
- atm (100556408): serine-protein kinase ATM [K04728; EC 2.7.11.1]
- orc3 (100556490): origin recognition complex subunit 3 [K02605]
- cdt1 (100556551): chromatin licensing and DNA replication factor 1 [K10727]
- rbl2 (100556593): RB transcriptional corepressor like 2 [K16332]
- hdac8 (100556612): histone deacetylase 8 [K11405; EC 3.5.1.98]
- mdm2 (100556723): MDM2 proto-oncogene [K06643; EC 2.3.2.27]
- cdkn2c (100556777): cyclin dependent kinase inhibitor 2C [K06622]
- anapc5 (100556933): anaphase promoting complex subunit 5 [K03352]
- mcm7 (100557004): minichromosome maintenance complex component 7 [K02210; EC 5.6.2.3]
- 100557050: aurora kinase C [K11479; EC 2.7.11.1]
- bub3 (100557155): BUB3, mitotic checkpoint protein [K02180]
- pttg1 (100557187): pituitary tumor-transforming 1 [K06635]
- cdc45 (100557246): cell division cycle 45 [K06628]
- ccnb1 (100557278): cyclin B1 [K05868]
- e2f4 (100557511): E2F transcription factor 4 [K04682]
- abl1 (100557530): ABL proto-oncogene 1, non-receptor tyrosine kinase [K06619; EC 2.7.10.2]
- wee1 (100557537): WEE1 G2 checkpoint kinase [K06632; EC 2.7.11.1]
- zbtb17 (100557592): zinc finger and BTB domain containing 17 [K10500]
- stag2 (100557841): stromal antigen 2 [K06671]
- cdk7 (100557869): cyclin dependent kinase 7 [K02202; EC 2.7.11.22, 2.7.11.23]
- cdc14a (100558012): cell division cycle 14A [K06639; EC 3.1.3.16, 3.1.3.48]
- cdc23 (100558072): cell division cycle 23 [K03355]
- orc1 (100558146): origin recognition complex subunit 1 [K02603]
- ccna1 (100558206): cyclin A1 [K06627]
- ttk (100558324): TTK protein kinase [K08866; EC 2.7.12.1]
- plk1 (100558384): polo like kinase 1 [K06631; EC 2.7.11.21]
- cdk6 (100558412): cyclin dependent kinase 6 [K02091; EC 2.7.11.22]
- myc (100558533): v-myc avian myelocytomatosis viral oncogene homolog [K04377]
- e2f5 (100558534): E2F transcription factor 5 [K04682]
- ppp2r5c (100558617): protein phosphatase 2 regulatory subunit B'gamma [K11584]
- ppp2cb (100558622): protein phosphatase 2 catalytic subunit beta [K04382; EC 3.1.3.16]
- cdc25a (100558641): cell division cycle 25A [K06645; EC 3.1.3.48]
- pds5b (100558995): PDS5 cohesin associated factor B [K11267]
- stag1 (100559054): stromal antigen 1 [K06671]
- esco2 (100559293): establishment of sister chromatid cohesion N-acetyltransferase 2 [K11268; EC 2.3.1.-]
- bub1 (100559298): BUB1 mitotic checkpoint serine/threonine kinase [K02178; EC 2.7.11.1]
- cdc26 (100559425): cell division cycle 26 [K03359]
- ywhaq (100559510): tyrosine 3-monooxygenase/tryptophan 5-monooxygenase activation protein theta [K16197]
- cdk4 (100559515): cyclin dependent kinase 4 [K02089; EC 2.7.11.22]
- orc6 (100559533): origin recognition complex subunit 6 [K02608]
- ndc80 (100559852): NDC80, kinetochore complex component [K11547]
- ccna2 (100559864): cyclin A2 [K06627]
- mcm2 (100559976): minichromosome maintenance complex component 2 [K02540; EC 5.6.2.3]
- rbl1 (100560057): RB transcriptional corepressor like 1 [K04681]
- orc5 (100560062): origin recognition complex subunit 5 [K02607]
- atm (100560063): ATM serine/threonine kinase [K04728; EC 2.7.11.1]
- wee2 (100560382): WEE1 homolog 2 [K06632; EC 2.7.11.1]
- anapc1 (100560934): anaphase promoting complex subunit 1 [K03348]
- pcna (100560949): proliferating cell nuclear antigen [K04802]
- cdc16 (100561033): cell division cycle 16 [K03353]
- anapc7 (100561057): anaphase promoting complex subunit 7 [K03354]
- anapc2 (100561087): anaphase promoting complex subunit 2 [K03349]
- pkmyt1 (100561512): protein kinase, membrane associated tyrosine/threonine 1 [K06633; EC 2.7.11.1]
- rad21l1 (100561517): RAD21 cohesin complex component like 1 [K06670]
- ccnh (100561616): cyclin H [K06634]
- ddx11 (100561764): DEAD/H-box helicase 11 [K11273; EC 5.6.2.7]
- nipbl (100561843): NIPBL, cohesin loading factor [K06672]
- atrx (100561913): ATRX, chromatin remodeler [K10779]
- atr (100561948): ATR serine/threonine kinase [K06640; EC 2.7.11.1]
- orc4 (100561974): origin recognition complex subunit 4 [K02606]
- smc3 (100562143): structural maintenance of chromosomes 3 [K06669]
- cdc6 (100562161): cell division cycle 6 [K02213]
- anapc13 (100562213): anaphase promoting complex subunit 13 [K12456]
- e2f1 (100562223): E2F transcription factor 1 [K17454]
- mcm4 (100562294): minichromosome maintenance complex component 4 [K02212; EC 5.6.2.3]
- prkdc (100562493): protein kinase, DNA-activated, catalytic polypeptide [K06642; EC 2.7.11.1]
- ccnb3 (100562513): cyclin B3 [K21771]
- tfdp2 (100562543): transcription factor Dp-2 [K09392]
- cdk1 (100562632): cyclin dependent kinase 1 [K02087; EC 2.7.11.22, 2.7.11.23]
- cdkn2b (100562668): cyclin-dependent kinase 4 inhibitor B [K04685]
- ppp2r5d (100562671): protein phosphatase 2 regulatory subunit B'delta [K11584]
- esco1 (100563013): establishment of sister chromatid cohesion N-acetyltransferase 1 [K11268; EC 2.3.1.-]
- cul1 (100563024): cullin 1 [K03347]
- crebbp (100563301): CREB binding protein [K04498; EC 2.3.1.48]
- mtrf1l (100563583): mitochondrial translational release factor 1 like [K10292]
- ccnd1 (100563772): cyclin D1 [K04503]
- ccne2 (100563792): cyclin E2 [K06626]
- 100563850: 14-3-3 protein gamma-A-like [K16198]
- gsk3b (100564023): glycogen synthase kinase 3 beta [K03083; EC 2.7.11.26]
- anapc16 (100564116): anaphase promoting complex subunit 16 [K25229]
- skp2 (100564206): S-phase kinase associated protein 2 [K03875]
- pds5a (100564256): PDS5 cohesin associated factor A [K11267]
- cdc27 (100564328): cell division cycle 27 [K03350]
- orc2 (100564675): origin recognition complex subunit 2 [K02604]
- chek1 (100564808): checkpoint kinase 1 [K02216; EC 2.7.11.1]
- anapc11 (100564838): anaphase promoting complex subunit 11 [K03358]
- cdkn1c (100565024): cyclin dependent kinase inhibitor 1C [K06624]
- cdc25c (100565034): cell division cycle 25C [K05867; EC 3.1.3.48]
- cdkn1b (100565071): cyclin dependent kinase inhibitor 1B [K06624]
- anapc15 (100565539): anaphase promoting complex subunit 15 [K25228]
- 100565959: cohesin complex subunit SA-1/2 [K06671]
- espl1 (100566013): extra spindle pole bodies like 1, separase [K02365; EC 3.4.22.49]
- ywhag (100566139): tyrosine 3-monooxygenase/tryptophan 5-monooxygenase activation protein gamma [K16198]
- ccnd3 (100566165): cyclin D3 [K10152]
- hdac2 (100566341): histone deacetylase 2 [K06067; EC 3.5.1.98]
- anapc4 (100566439): anaphase promoting complex subunit 4 [K03351]
- rbx1 (100566553): ring-box 1 [K03868; EC 2.3.2.32]
- mad2l1 (100566557): MAD2 mitotic arrest deficient-like 1 (yeast) [K02537]
- mtbp (100566628): MDM2 binding protein [K26116]
- ep300 (100566746): E1A binding protein p300 [K04498; EC 2.3.1.48]
- mcm6 (100566917): minichromosome maintenance complex component 6 [K02542; EC 5.6.2.3]
- ppp2r1a (100567091): protein phosphatase 2 scaffold subunit Aalpha [K03456]
- rb1 (100567638): RB transcriptional corepressor 1 [K06618]
- gadd45g (100567812): growth arrest and DNA damage inducible gamma [K04402]
- skp1 (100568037): S-phase kinase associated protein 1 [K03094]
- cdc25b (100568149): cell division cycle 25B [K05866; EC 3.1.3.48]
- tgfb2 (100568228): transforming growth factor beta 2 [K13376]
- ppp2ca (100568233): protein phosphatase 2 catalytic subunit alpha [K04382; EC 3.1.3.16]
- dbf4b (103279220): DBF4 zinc finger B [K06629]
- cdc25a (103280245): M-phase inducer phosphatase 1 [K06645; EC 3.1.3.48]
- ticrr (103280616): TOPBP1 interacting checkpoint and replication regulator [K26117]
- 103281026: cyclin-dependent kinase inhibitor 1A [K06625]
- cdca5 (103282264): sororin [K17390]
- tp53 (103282543): cellular tumor antigen p53 [K04451]
- mad2l1bp (103282544): MAD2L1 binding protein [K26093]
- 103283027: sororin [K17390]

The pathway described above: Cell cycle - Anolis carolinensis (green anole)
KEGG pathway acs04110
Class: Cellular Processes > Cell growth and death

Mitotic cell cycle progression is accomplished through a reproducible sequence of events, DNA replication (S phase) and mitosis (M phase) separated temporally by gaps known as G1 and G2 phases. Cyclin-dependent kinases (CDKs) are key regulatory enzymes, each consisting of a catalytic CDK subunit and an activating cyclin subunit. CDKs regulate the cell's progression through the phases of the cell cycle by modulating the activity of key substrates. Downstream targets of CDKs include transcription factor E2F and its regulator Rb. Precise activation and inactivation of CDKs at specific points in the cell cycle are required for orderly cell division. Cyclin-CDK inhibitors (CKIs), such as p16Ink4a, p15Ink4b, p27Kip1, and p21Cip1, are involved in the negative regulation of CDK activities, thus providing a pathway through which the cell cycle is negatively regulated. Eukaryotic cells respond to DNA damage by activating signaling pathways that promote cell cycle arrest and DNA repair. In response to DNA damage, the checkpoint kinase ATM phosphorylates and activates Chk2, which in turn directly phosphorylates and activates p53 tumor suppressor protein. p53 and its transcriptional targets play an important role in both G1 and G2 checkpoints. ATR-Chk1-mediated protein degradation of Cdc25A protein phosphatase is also a mechanism conferring intra-S-phase checkpoint activation.

Related pathways:
- DNA replication; MAPK signaling pathway; Ubiquitin mediated proteolysis; Apoptosis
